Organism: Medicago truncatula
Source: MapMan bin assignment (PLAZA 5.0)

Component SPT16 (2):
Medtr3g064470, Medtr6g009500

Component SSRP (2):
Medtr5g082570, Medtr1g022345

MapMan bin: Chromatin organisation > histone chaperone activities > FACT histone chaperone complex
Identifier: 12.2.2
Parent bin: Chromatin organisation > histone chaperone activities
Child terms with annotated genes: Chromatin organisation > histone chaperone activities > FACT histone chaperone complex > component SPT16 (2); Chromatin organisation > histone chaperone activities > FACT histone chaperone complex > component SSRP (2)
